# Coenzyme metabolism > prenylquinone biosynthesis > plastoquinone biosynthesis

Organism: Chlamydomonas reinhardtii
Source: MapMan bin assignment (PLAZA 5.0)

Coenzyme metabolism > prenylquinone biosynthesis > plastoquinone biosynthesis > homogentisate solanesyltransferase (HST) (1):
- CHLRE_06g283750v5 (uncharacterized protein)

Coenzyme metabolism > prenylquinone biosynthesis > plastoquinone biosynthesis > MSBQ-methyltransferase (APG1) (1):
CHLRE_14g625450v5

Identifier: 7.8.4
Parent bin: Coenzyme metabolism > prenylquinone biosynthesis
Child terms with annotated genes: Coenzyme metabolism > prenylquinone biosynthesis > plastoquinone biosynthesis > homogentisate solanesyltransferase (HST) (1); Coenzyme metabolism > prenylquinone biosynthesis > plastoquinone biosynthesis > MSBQ-methyltransferase (APG1) (1)
